Biotin biosynthesis II

Organism: Eucalyptus grandis
Source: Plant Reactome R-EGR-1119610; GO: biotin biosynthetic process (GO:0009102)

Inferred computationally, by protein orthology, from the curated rice pathway; names of forms and residue numbers follow that pathway's proteins.

Part of: Cofactor biosyntheses

Steps in order:

(1) 8-amino-7-oxononanoate synthase
Reaction: pimeloyl-CoA + L-Ala => 7-keto-8-aminopelargonate + CO2 + CoA-SH
Location: cytosol
Catalysed by: 8-amino-7-oxononanoate synthase, 8-amino-7-oxononanoate synthase activity (EC 2.3.1.47)
Where:
  L-Ala = L-alanine zwitterion
  7-keto-8-aminopelargonate = 8-amino-7-oxononanoic acid
  CoA-SH = coenzyme A(4-)
  8-amino-7-oxononanoate synthase = any of LOC104440802, LOC104415370, LOC104425766
Leads to: step 2

(2) adenosylmethionine--8-amino-7-oxononanoate aminotransferase
Reaction: 7-keto-8-aminopelargonate + AdoMet => S-adenosyl-4-methylthio-2-oxobutanoate + 7,8-diaminopelargonate
Location: cytosol
Catalysed by: adenosylmethionine--8-amino-7-oxononanoate transaminase, S-adenosyl-L-methionine:8-amino-7-oxononanoate transaminase activity (EC 2.6.1.62)
Where:
  AdoMet = S-adenosyl-L-methionine zwitterion
  S-adenosyl-4-methylthio-2-oxobutanoate = S-adenosyl-4-methylthio-2-oxobutanoic acid
  7,8-diaminopelargonate = 7,8-diaminononanoic acid
  adenosylmethionine--8-amino-7-oxononanoate transaminase = any of LOC104425166, LOC104425091, LOC104440782, LOC104435978

(3) biotin synthase
Reaction: a sulfurated sulfur donor + a sulfur donor + dethiobiotin => an unsulfurated sulfur acceptor + 9-mercaptodethiobiotin
Location: cytosol
Catalysed by: Homologues of biotin synthase (LOC_OS08G42730.1), biotin synthase activity (EC 2.8.1.6)
Where:
  Homologues of biotin synthase (LOC_OS08G42730.1) = any of LOC104425844, EUGRSUZ_A00256
Leads to: step 4

(4) biotin synthase
Reaction: 9-mercaptodethiobiotin => Btn
Location: cytosol
Catalysed by: Homologues of biotin synthase (LOC_OS08G42730.1), biotin synthase activity (EC 2.8.1.6)
Where:
  Btn = biotin

Genes (9): EUGRSUZ_A00256, LOC104415370, LOC104425091, LOC104425166, LOC104425766, LOC104425844, LOC104435978, LOC104440782, LOC104440802